DNA replication - Oleiphilus messinensis
KEGG pathway ome03030
Organism: Oleiphilus messinensis (Prokaryotes > Bacteria > other Gammaproteobacteria > Oleiphilus)
Projected from a reference pathway through KEGG orthologs, so not all of it need apply to this organism.
Class: Genetic Information Processing > Replication and repair

A complex network of interacting proteins and enzymes is required for DNA replication. Generally, DNA replication follows a multistep enzymatic pathway. At the DNA replication fork, a DNA helicase (DnaB or MCM complex) precedes the DNA synthetic machinery and unwinds the duplex parental DNA in cooperation with the SSB or RPA. On the leading strand, replication occurs continuously in a 5 to 3 direction, whereas on the lagging strand, DNA replication occurs discontinuously by synthesis and joining of short Okazaki fragments. In prokaryotes, the leading strand replication apparatus consists of a DNA polymerase (pol III core), a sliding clamp (beta), and a clamp loader (gamma delta complex). The DNA primase (DnaG) is needed to form RNA primers. Normally, during replication of the lagging-strand DNA template, an RNA primer is removed either by an RNase H or by the 5 to 3 exonuclease activity of DNA pol I, and the DNA ligase joins the Okazaki fragments. In eukaryotes, three DNA polymerases (alpha, delta, and epsilon) have been identified. DNA primase forms a permanent complex with DNA polymerase alpha. PCNA and RFC function as a clamp and a clamp loader. FEN 1 and RNase H1 remove the RNA from the Okazaki fragments and DNA ligase I joins the DNA.

## Genes
OLMES_0285: exonuclease family protein [K02342; EC 2.7.7.7]
OLMES_3037: DNA polymerase III subunit epsilon [K02342; EC 2.7.7.7]
OLMES_3743: exonuclease [K02342; EC 2.7.7.7]
OLMES_3649: DNA polymerase III subunit alpha [K02337; EC 2.7.7.7]
OLMES_3352: DNA polymerase III subunits gamma and tau [K02343; EC 2.7.7.7]
OLMES_3293: DNA polymerase III, delta'' subunit [K02341; EC 2.7.7.7]
OLMES_1859: DNA polymerase III subunit delta [K02340; EC 2.7.7.7]
OLMES_3591: DNA polymerase III subunit chi [K02339; EC 2.7.7.7]
dnaN (OLMES_0002): DNA polymerase III subunit beta [K02338; EC 2.7.7.7]
OLMES_1082: replicative DNA helicase [K02314; EC 5.6.2.3]
OLMES_4612: DNA primase [K02316; EC 2.7.7.101]
OLMES_0715: single-stranded DNA-binding protein [K03111]
OLMES_3038: RNase H [K03469; EC 3.1.26.4]
OLMES_1984: ribonuclease HII [K03470; EC 3.1.26.4]
OLMES_0963: DNA polymerase I [K02335; EC 2.7.7.7]
OLMES_3421: DNA ligase (NAD(+)) [K01972; EC 6.5.1.2]
